Organism: Lonicera japonica
Source: MapMan bin assignment (PLAZA 5.0)

Genes assigned to this bin (2):
- Lj5A69T38
- Lj9P502T35

MapMan bin: Vesicle trafficking > ER export trafficking > vesicle tethering > TRAPP-I tethering complex > component TRAPPC2/TRS20
Identifier: 22.1.3.1.2
Parent bin: Vesicle trafficking > ER export trafficking > vesicle tethering > TRAPP-I tethering complex
